A KEGG organism pathway
Organism: Delftia tsuruhatensis (Prokaryotes > Bacteria > Betaproteobacteria > Delftia)
Derived from the reference map by orthology, which does not show that the pathway is active here.

## Reaction sequence 1 (genes listed for only part of it)
1) L-Leucine <=> 4-Methyl-2-oxopentanoate. L-Leucine + 2-Oxoglutarate <=> 4-Methyl-2-oxopentanoate + L-Glutamate (R01090, EC 2.6.1.42). Catalysed by branched-chain amino acid aminotransferase: BI380_23475.
2) 4-Methyl-2-oxopentanoate + Enzyme N6-(lipoyl)lysine => [Dihydrolipoyllysine-residue (2-methylpropanoyl)transferase] S-(3-methylbutanoyl)dihydrolipoyllysine. Reaction R07601 then R07602. No gene is listed for this step.
3) [Dihydrolipoyllysine-residue (2-methylpropanoyl)transferase] S-(3-methylbutanoyl)dihydrolipoyllysine => 3-Methylbutanoyl-CoA + Enzyme N6-(dihydrolipoyl)lysine. Reaction R04097. No gene is listed for this step.
4) Enzyme N6-(dihydrolipoyl)lysine => Enzyme N6-(lipoyl)lysine. Enzyme N6-(dihydrolipoyl)lysine + NAD+ <=> Enzyme N6-(lipoyl)lysine + NADH + H+ (R07618, EC 1.8.1.4). Catalysed by dihydrolipoyl dehydrogenase: BI380_05885, BI380_06100, BI380_03460.
5) From the product of step 3: 3-Methylbutanoyl-CoA => 3-Methylcrotonyl-CoA. 3-Methylbutanoyl-CoA + FAD <=> 3-Methylcrotonyl-CoA + FADH2 (R04095, EC 1.3.8.4, 1.3.8.7). Catalysed by acyl-CoA dehydrogenase: BI380_13570, BI380_02110, BI380_08610, BI380_04560, BI380_22745, BI380_01280, BI380_22175; isovaleryl-CoA dehydrogenase: BI380_24985.
6) 3-Methylcrotonyl-CoA => 3-Methylglutaconyl-CoA. ATP + 3-Methylcrotonyl-CoA + HCO3- <=> ADP + Orthophosphate + 3-Methylglutaconyl-CoA (R04138, EC 6.4.1.4). Catalysed by 3-methylcrotonyl-CoA carboxylase alpha subunit: BI380_25090; 3-methylcrotonyl-CoA carboxylase beta subunit: BI380_25075.
7) 3-Methylglutaconyl-CoA <=> (S)-3-Hydroxy-3-methylglutaryl-CoA. (S)-3-Hydroxy-3-methylglutaryl-CoA <=> 3-Methylglutaconyl-CoA + H2O (R02085, EC 4.2.1.18). Catalysed by methylglutaconyl-CoA hydratase: BI380_25080.
8) (S)-3-Hydroxy-3-methylglutaryl-CoA => Acetoacetate. (S)-3-Hydroxy-3-methylglutaryl-CoA <=> Acetyl-CoA + Acetoacetate (R01360, EC 4.1.3.4). Catalysed by hydroxymethylglutaryl-CoA lyase: BI380_09075, BI380_25115, BI380_01665, BI380_08470.

## Reaction sequence 2 (genes listed for only part of it)
1) Propanoyl-CoA => (S)-Methylmalonyl-CoA. ATP + Propanoyl-CoA + HCO3- <=> ADP + Orthophosphate + (S)-Methylmalonyl-CoA (R01859, EC 6.4.1.3). Catalysed by propionyl-CoA carboxylase alpha subunit: BI380_04920; propionyl-CoA carboxylase beta subunit: BI380_04915; acetyl-CoA/propionyl-CoA/long-chain acyl-CoA carboxylase, biotin carboxylase, biotin carboxyl carrier protein: BI380_26420.
2) (S)-Methylmalonyl-CoA <=> (R)-Methylmalonyl-CoA. Reaction R02765. No gene is listed for this step.
3) (R)-Methylmalonyl-CoA <=> Succinyl-CoA (R00833, EC 5.4.99.2). Catalysed by methylmalonyl-CoA mutase: BI380_04905.

## Further reactions
- (S)-2-Methylbutanoyl-CoA => 2-Methylbut-2-enoyl-CoA. (S)-2-Methylbutanoyl-CoA + Acceptor <=> 2-Methylbut-2-enoyl-CoA + Reduced acceptor (R03172, EC 1.3.8.1, 1.3.8.7). Catalysed by butyryl-CoA dehydrogenase: BI380_25015; acyl-CoA dehydrogenase: BI380_13570, BI380_02110, BI380_08610, BI380_04560, BI380_22745, BI380_01280, BI380_22175.
- 2-Methylbut-2-enoyl-CoA => (2S,3S)-3-Hydroxy-2-methylbutanoyl-CoA. (2S,3S)-3-Hydroxy-2-methylbutanoyl-CoA <=> 2-Methylbut-2-enoyl-CoA + H2O (R04204, EC 4.2.1.17). Catalysed by enoyl-CoA hydratase: BI380_16785.
- 2-Methylacetoacetyl-CoA => Propanoyl-CoA + Acetyl-CoA. Propanoyl-CoA + Acetyl-CoA <=> CoA + 2-Methylacetoacetyl-CoA (R00927, EC 2.3.1.16). Catalysed by acetyl-CoA acyltransferase: BI380_21255, BI380_17985, BI380_13585.
- Acetyl-CoA <=> Acetoacetyl-CoA. 2 Acetyl-CoA <=> CoA + Acetoacetyl-CoA (R00238, EC 2.3.1.16, 2.3.1.9). Catalysed by acetyl-CoA C-acetyltransferase: BI380_04250, BI380_17725, BI380_22715, BI380_31620, BI380_00710, BI380_25000, BI380_30465, BI380_02265, BI380_21885; acetyl-CoA acyltransferase: BI380_21255, BI380_17985, BI380_13585.
- 2-Methylpropanoyl-CoA => 2-Methylprop-2-enoyl-CoA. 2-Methylpropanoyl-CoA + Acceptor <=> 2-Methylprop-2-enoyl-CoA + Reduced acceptor (R02661, EC 1.3.8.1, 1.3.8.7). Catalysed by butyryl-CoA dehydrogenase: BI380_25015; acyl-CoA dehydrogenase: BI380_13570, BI380_02110, BI380_08610, BI380_04560, BI380_22745, BI380_01280, BI380_22175.
- 2-Methylprop-2-enoyl-CoA => (S)-3-Hydroxyisobutyryl-CoA. 2-Methylprop-2-enoyl-CoA + H2O <=> (S)-3-Hydroxyisobutyryl-CoA (R04224, EC 4.2.1.17). Catalysed by enoyl-CoA hydratase: BI380_16785.
- (S)-3-Hydroxyisobutyrate <=> (S)-Methylmalonate semialdehyde. (S)-3-Hydroxyisobutyrate + NAD+ <=> (S)-Methylmalonate semialdehyde + NADH + H+ (R05066, EC 1.1.1.31). Catalysed by 3-hydroxyisobutyrate dehydrogenase: BI380_04600, BI380_19370, BI380_19960, BI380_11430, BI380_01465.
- (S)-Methylmalonate semialdehyde => Methylmalonate. (S)-Methylmalonate semialdehyde + NAD+ + H2O <=> Methylmalonate + NADH + H+ (R03869, EC 1.2.1.3). Catalysed by aldehyde dehydrogenase (NAD+): BI380_30470, BI380_31260, BI380_23560.
- Methylmalonate => (R)-Methylmalonyl-CoA. Methylmalonate + CoA + ATP <=> (R)-Methylmalonyl-CoA + AMP + Diphosphate (R03383, EC 6.2.1.-). Catalysed by malonyl-CoA/methylmalonyl-CoA synthetase: BI380_09830.
- 3-Methylcrotonyl-CoA <=> 3-Hydroxyisovaleryl-CoA. 3-Hydroxyisovaleryl-CoA <=> 3-Methylcrotonyl-CoA + H2O (R04137, EC 4.2.1.17). Catalysed by enoyl-CoA hydratase: BI380_16785.
- Acetoacetate <=> Acetoacetyl-CoA. Succinyl-CoA + Acetoacetate <=> Succinate + Acetoacetyl-CoA (R00410, EC 2.8.3.5). Catalysed by 3-oxoacid CoA-transferase subunit A: BI380_07095; 3-oxoacid CoA-transferase subunit B: BI380_07090.
- Acetoacetate => Acetoacetyl-CoA. ATP + Acetoacetate + CoA <=> AMP + Diphosphate + Acetoacetyl-CoA (R01357, EC 6.2.1.16). Catalysed by acetoacetyl-CoA synthetase: BI380_12870, BI380_22165.
- L-Valine <=> 3-Methyl-2-oxobutanoic acid. L-Valine + 2-Oxoglutarate <=> 3-Methyl-2-oxobutanoic acid + L-Glutamate (R01214, EC 2.6.1.42). Catalysed by branched-chain amino acid aminotransferase: BI380_23475.
- 2-Methyl-3-oxopropanoate => Propanoyl-CoA. 2-Methyl-3-oxopropanoate + CoA + NAD+ <=> Propanoyl-CoA + CO2 + NADH + H+ (R00922, EC 1.2.1.27). Catalysed by malonate-semialdehyde dehydrogenase (acetylating) / methylmalonate-semialdehyde dehydrogenase: BI380_19795, BI380_04625.
- L-Isoleucine <=> (S)-3-Methyl-2-oxopentanoic acid. L-Isoleucine + 2-Oxoglutarate <=> (S)-3-Methyl-2-oxopentanoic acid + L-Glutamate (R02199, EC 2.6.1.42). Catalysed by branched-chain amino acid aminotransferase: BI380_23475.
- L-3-Aminoisobutanoate <=> (S)-Methylmalonate semialdehyde. L-Alanine + (S)-Methylmalonate semialdehyde <=> Pyruvate + L-3-Aminoisobutanoate (R04187, EC 2.6.1.18). Catalysed by beta-alanine--pyruvate transaminase: BI380_21605.
- L-3-Aminoisobutanoate <=> (S)-Methylmalonate semialdehyde. L-3-Aminoisobutanoate + 2-Oxoglutarate <=> (S)-Methylmalonate semialdehyde + L-Glutamate (R04188, EC 2.6.1.22). Catalysed by 4-aminobutyrate aminotransferase / (S)-3-amino-2-methylpropionate transaminase / 5-aminovalerate transaminase: BI380_22420.

Name of this pathway: Valine, leucine and isoleucine degradation - Delftia tsuruhatensis
KEGG pathway dts00280
Class: Metabolism > Amino acid metabolism
